A KEGG organism pathway
Organism: Flavobacterium crocinum (Prokaryotes > Bacteria > Bacteroidota > Flavobacterium)
The steps and any description are KEGG's general ones. This genome's genes are matched to them by orthology.

## Reaction sequence 1
(1) D-Glucose 1-phosphate => dTDP-glucose. dTTP + D-Glucose 1-phosphate <=> Diphosphate + dTDP-glucose (R02328, EC 2.7.7.24). Catalysed by glucose-1-phosphate thymidylyltransferase: rfbA (HYN56_01715), HYN56_05425, HYN56_13010.
(2) dTDP-glucose => dTDP-4-oxo-6-deoxy-D-glucose. dTDP-glucose <=> dTDP-4-oxo-6-deoxy-D-glucose + H2O (R06513, EC 4.2.1.46). Catalysed by dTDP-glucose 4,6-dehydratase: rfbB (HYN56_01840), HYN56_05275.
(3) dTDP-4-oxo-6-deoxy-D-glucose <=> dTDP-4-dehydro-beta-L-rhamnose (R06514, EC 5.1.3.13). Catalysed by dTDP-4-dehydrorhamnose 3,5-epimerase: rfbC (HYN56_01725).
(4) dTDP-4-dehydro-beta-L-rhamnose => dTDP-L-rhamnose. dTDP-L-rhamnose + NADP+ <=> dTDP-4-dehydro-beta-L-rhamnose + NADPH + H+ (R02777, EC 1.1.1.133). Catalysed by dTDP-4-dehydrorhamnose reductase: rfbD (HYN56_01720).

## Further reactions
D-Glucose 1-phosphate <=> D-Glucose 6-phosphate (R08639, EC 5.4.2.2). Catalysed by phosphoglucomutase: HYN56_00600.

## Compounds on the reference map, across all species
D-Glucose; D-Glucose 6-phosphate; D-Glucose 1-phosphate; myo-Inositol; Streptomycin; dTDP-4-dehydro-beta-L-rhamnose; 2,4,6/3,5-Pentahydroxycyclohexanone; dTDP-glucose; Streptidine 6-phosphate; Streptomycin 6-phosphate; 1-Amino-1-deoxy-scyllo-inositol; Dihydrostreptomycin 6-phosphate; 1-Amino-1-deoxy-scyllo-inositol 4-phosphate; 1-Guanidino-1-deoxy-scyllo-inositol 4-phosphate; 1D-1-Guanidino-3-amino-1,3-dideoxy-scyllo-inositol; dTDP-L-rhamnose; dTDP-L-dihydrostreptose; 1D-myo-Inositol 3-phosphate; 1-Guanidino-1-deoxy-scyllo-inositol; 1D-1-Guanidino-1-deoxy-3-dehydro-scyllo-inositol; O-(1->4)-alpha-L-Dihydrostreptosyl-streptidine 6-phosphate; NDP-N-methyl-L-glucosamine; N1-Amidinostreptamine 6-phosphate; dTDP-4-oxo-6-deoxy-D-glucose

The pathway described above: Streptomycin biosynthesis - Flavobacterium crocinum
KEGG pathway fcr00521
Class: Metabolism > Biosynthesis of other secondary metabolites

Streptomycin is an aminocyclitol-aminoglycoside antibiotic produced by Streptomyces griseus. Streptomycin consists of aminocyclitol (streptidine), 6-deoxyhexose (streptose), and N-methyl-L-glucosamine moieties, which are formed by independent biosynthetic pathways. All of the moieties are derived from D-glucose. The streptidine moiety is synthesized via myo-inositol, which is then oxidized at C-1 and transaminated to give scyllo-inosamine. After phosphorylation, the compound is transamidinated by arginine. The same procedure is repeated at the C-3 position. The streptose moiety is made from D-glucose via a dTDP-glucose pathway. The exact biosynthetic route for the N-methyl-L-glucosamine moiety is unknown, though the biosynthetic gene cluster have been proposed.

## Modules complete in this genome
dTDP-L-Rha biosynthesis, Glc-1P => dTDP-L-Rha (M00793)

## Related pathways
Polyketide sugar unit biosynthesis
